A KEGG organism pathway
Organism: Sodalis endosymbiont of Henestaris halophilus (Prokaryotes > Bacteria > Enterobacteria > Sodalis)
The steps and any description are KEGG's general ones. This genome's genes are matched to them by orthology.
Only part of this genome's gene assignments is listed here.

## Reactions
* Phenol => 4-Hydroxybenzoate. 4-Hydroxybenzoate <=> Phenol + CO2 (R01238, EC 4.1.1.61). Catalysed by flavin prenyltransferase: ubiX (HBA_0607).

This pathway is Aminobenzoate degradation - Sodalis endosymbiont of Henestaris halophilus.
KEGG pathway seny00627
Class: Metabolism > Xenobiotics biodegradation and metabolism
